Organism: Chitinophaga barathri. Proteins placed by automatic annotation (unreviewed entries).

Sub-pathway: D-fructose 6-phosphate from N-acetylneuraminate
Step 5 of 5: glucosamine-6-phosphate deaminase (EC 3.5.99.6). Genes: nagB (EG028_04610, A0A3N4MF59)
  alpha-D-glucosamine 6-phosphate + H2O = beta-D-fructose 6-phosphate + NH4(+) [RHEA:12172]

Pathway: N-acetylneuraminate degradation (amino-sugar metabolism) in Chitinophaga barathri.
